Glycerophospholipid metabolism in Senegalimassilia faecalis

Class: Membrane lipid metabolism. Proteins placed by automatic annotation (unreviewed entries).

Member: glycerol-3-phosphate dehydrogenase [NAD(P)(+)] (EC 1.1.1.94); glycerol-3-phosphate dehydrogenase (NAD(+)) (EC 1.1.1.8). Genes: gpsA (ET524_08320, A0A4Q2K118)
  sn-glycerol 3-phosphate + NAD(+) = dihydroxyacetone phosphate + NADH + H(+) [RHEA:11092]
  sn-glycerol 3-phosphate + NADP(+) = dihydroxyacetone phosphate + NADPH + H(+) [RHEA:11096]
